EMBL GEMs Anaerobacillus alkalilacustris DSM 18345, a genome-scale metabolic model of Anaerobacillus alkalilacustris DSM 18345: subsystems with one or two reactions
The model file names no subsystems; reactions are grouped by the subsystem or pathway that their identifiers have in BiGG, VMH, KEGG or MetaCyc, so a group may be only a fragment of its pathway.

Aromatic Compounds Degradation, B Ketoadipate pathway
- Succinyl-CoA + 3-Oxoadipate → 3-Oxoadipyl-CoA + Succinate in the cytosol. 3-oxoadipate CoA-transferase (EC 2.8.3.6), no gene assigned.

Benzoate degradation
- CoA + 3-Oxoadipyl-CoA → Acetyl-CoA + Succinyl-CoA in the cytosol. 3-oxoadipyl-CoA thiolase (EC 2.3.1.174), encoded by WP_071310280.1.

Tyrosine metabolism
- H2O + NAD+ + 2-Hydroxy-5-carboxymethylmuconate-Semialdehyde → 2 H+ + NADH + 5-Carboxymethyl-2-hydroxymuconate in the cytosol. 4 carboxy 2 hydroxymuconate 6 semialdehyde dehydrogenase (EC 1.2.1.60), no gene assigned.
- 2-Hydroxyhepta-2-4-dienedioate ⇌ 2-Oxohept-3-ene-1,7-dioate in the cytosol. 2-hydroxyhepta-2,4-diene-1,7-dioate isomerase, encoded by WP_071310324.1.

Fatty Acid Degradation
- Crotonoyl-CoA + H+ + NADH → Butanoyl-CoA + NAD+ in the cytosol. Acyl-CoA dehydrogenase (butanoyl-CoA) (EC 1.3.99.2), encoded by WP_071308488.1.

Vitamins & Cofactor Biosynthesis
- Acyl carrier protein + H2O → Apoprotein + H+ + Pantetheine 4'-phosphate in the cytosol. [acyl-carrier-protein] phosphodiesterase (EC 3.1.4.14), encoded by WP_071310685.1.

Pyruvate Met
- Acetyl phosphate + H2O → Acetate + H+ + Phosphate in the cytosol. Acylphosphatase (2) (EC 3.6.1.7), encoded by WP_084034637.1.

Nucleotides
- DAMP + DATP ⇌ 2 DADP in the cytosol. Adenylate kinase (d form), encoded by WP_071307885.1.
- ATP + H+ + Sulfate → Adenosine 5'-phosphosulfate + Diphosphate in the cytosol. Sulfate adenylyltransferase (EC 2.7.7.4), encoded by WP_071310965.1.

Purine metabolism (De novo)
- 5-amino-1-(5-phospho-D-ribosyl)imidazole + ATP + CO2 + H2O → 5-amino-1-(5-phospho-D-ribosyl)imidazole-4-carboxylate + ADP + 2 H+ + Phosphate in the cytosol. Phosphoribosylaminoimidazole carboxylase  ATP dependent, encoded by WP_071309529.1 and WP_071309548.1.

Stickland Reaction
- 2-Oxoglutarate + D-Alanine ⇌ D-Glutamate + Pyruvate in the cytosol. D-alanine transaminase (EC 2.6.1.21), encoded by WP_071308416.1.

Glycerolipid metabolism
- D-Glyceraldehyde + H+ + NADPH → Glycerol + NADP+ in the cytosol. Alcohol dehydrogenase  glycerol  NADP (EC 1.1.1.72), encoded by WP_071310921.1.
- ATP + Dihydroxyacetone → ADP + Dihydroxyacetone phosphate + H+ in the cytosol. Dihydroxyacetone kinase (EC 2.7.1.29), encoded by WP_071310455.1.

Histidine metabolism
- Allantoate + H2O ⇌ (-)-Ureidoglycolate + Urea in the cytosol. Allantoate amidinohydrolase  reversible (EC 3.5.3.4), no gene assigned.
- ATP + Alpha-D-Ribose 5-phosphate ⇌ AMP + H+ + 5-Phospho-alpha-D-ribose 1-diphosphate in the cytosol. Phosphoribosylpyrophosphate synthetase (EC 2.7.6.1), encoded by WP_071308274.1.

Sulfur metabolism
- Adenosine 5'-phosphosulfate + Reduced thioredoxin → AMP + 2 H+ + Sulfite + Oxidized thioredoxin in the cytosol. Adenosine 5'-phosphosulfate reductase; (EC 1.8.4.10), encoded by WP_071310216.1.

ATP-driven transport
- ATP [cytosol] + H2O [cytosol] + L-Arginine [extracellular space] → ADP [cytosol] + L-Arginine [cytosol] + H+ [cytosol] + Phosphate [cytosol]. L-arginine transport via ABC system (EC 3.6.3.21), encoded by WP_071308463.1 and WP_071308464.1 and WP_071308465.1.

Aromatic Compound degradation
- H2O + NAD+ + Benzaldehyde → 2 H+ + NADH + Benzoate in the cytosol. Benzaldehyde dehydrogenase (EC 1.2.1.29), encoded by WP_071309497.1.
- H2O + NAD+ + 4-Hydroxybenzaldehyde → 4-Hydroxybenzoate + 2 H+ + NADH in the cytosol. VNDH 2 (EC 1.2.1.64), encoded by WP_071309497.1.

Folate biosynthesis
- Dihydroneopterin → Glycolaldehyde + 2 Amino 4 hydroxy 6 hydroxymethyl 7 8 dihydropteridine in the cytosol. Dihydroneopterin aldolase, encoded by WP_071308248.1.
- 4-Aminobenzoate + 2 Amino 4 hydroxy 6 hydroxymethyl 7 8 dihydropteridine → Dihydropteroate + H2O in the cytosol. Dihydropteroate synthase, encoded by WP_071308249.1.

Riboflavin metabolism
- GTP + 3 H2O → Formate + 2 H+ + Diphosphate + 2 5 Diamino 6 hydroxy 4 5 phosphoribosylamino pyrimidine in the cytosol. GTP cyclohydrolase II, encoded by WP_071310893.1.
- H+ + H2O + 2 5 Diamino 6 hydroxy 4 5 phosphoribosylamino pyrimidine → 5-Amino-6-(5'-phosphoribosylamino)uracil + Ammonium in the cytosol. Diaminohydroxyphosphoribosylaminopyrimidine deaminase, encoded by WP_071310895.1.

Fatty Acid Metabolism
- ATP + 9 CoA + 8 FAD + 8 H2O + 8 NAD+ + Octadecanoate (n-C18:0) → 9 Acetyl-CoA + AMP + 8 FADH2 + 8 H+ + 8 NADH + Diphosphate in the cytosol. Fatty acid oxidation (octadecanoate), no gene assigned.

Wood Ljungadhl Pathway
- CO2 + H+ + Ferredoxin (reduced form 4:2) → Formate + Ferredoxin (oxidized form 4:2) in the cytosol. Formate Dehydrogenase(Ferredoxin dependent), encoded by WP_084034582.1.

Iron uptake and metabolism
- 2 Flavodoxin semi oxidized + NADPH → 2 Flavodoxin reduced + H+ + NADP+ in the cytosol. Flavodoxin reductase (NADPH), no gene assigned.

Photosynthesis
- H+ + NADP+ + 2 Reduced ferredoxin ⇌ NADPH + 2 Oxidized ferredoxin in the cytosol. Ferredoxin---NADP+ reductase (EC 1.18.1.2), no gene assigned.
- H+ + NADPH + 0.5 O2 → H2O + NADP+ in the cytosol. Mehler reaction (EC 1.6.3.2), encoded by WP_071308865.1.

Central Metabolism
- Menaquinone 8 [cytosol] + Succinate [cytosol] + 2 H+ [periplasm] → Fumarate [cytosol] + 2 H+ [cytosol] + Menaquinol 8 [cytosol]. Fumarate reductase / succinate dehydrogenase (irreversible) (periplasmic, membrane potential dissipating), encoded by WP_071310835.1 and WP_071310836.1 and WP_071310837.1.
- Myo-Inositol + NAD+ → H+ + NADH + 2-Inosose in the cytosol. Inositol 2-dehydrogenase (EC 1.1.1.18), encoded by WP_071308195.1 or WP_071308224.1 or WP_071310839.1.

Glycine, serine and threonine metabolism
- Glycine + H+ + Lipoylprotein → CO2 + S Aminomethyldihydrolipoylprotein in the cytosol. Glycine-cleavage complex (EC 1.4.4.2), encoded by WP_071310625.1 and WP_084034785.1.

One carbon pool by folate
- 5,6,7,8-Tetrahydrofolate + S Aminomethyldihydrolipoylprotein → 5,10-Methylenetetrahydrofolate + Ammonium + Dihydrolipolprotein in the cytosol. Glycine cleavage complex (EC 2.1.2.10), encoded by WP_071310624.1.

Glucan Metabolism
- 3 H2O + Beta-1,3/1,4-glucan (Barley, n=4, Glc beta1->3,4 Glc) → 4 D-Glucose in the cytosol. Glucan hydrolysis by beta-1,4- and beta-1,3 glucosidase, encoded by WP_071308157.1 or WP_071308158.1.
- 5 H2O + Beta-1,3/1,4-glucan (Barley, n=6, Glc beta1->3,4 Glc) → 6 D-Glucose in the cytosol. Glucan hydrolysis by beta-1,4- and beta-1,3 glucosidase, encoded by WP_071308157.1 or WP_071308158.1.

Glycogen Metabolism
- 1124 H2O + Glycogen (n=1500 repeat units) (glc alpha 1,4/6 glc) → 750 D-Glucose + 375 Maltose in the extracellular space. Glycogen hydrolysis by samylases, encoded by WP_071308215.1.

Glyoxylate and dicarboxylate metabolism
- Glycolate + O2 → Glyoxylate + Hydrogen peroxide in the cytosol. Glycolate oxidase (EC 1.1.3.15), encoded by WP_071308637.1.

Glutathione metabolism
- 2 Reduced glutathione + Hydrogen peroxide → Oxidized glutathione + 2 H2O in the cytosol. Glutathione peridoxase (EC 1.11.1.9), encoded by WP_071309138.1.

Nitrite metabolism
- 2 H+ + NADH + Hydroxylamine → H2O + NAD+ + Ammonium in the cytosol. Hydroxylamine reductase (EC 1.7.99.1), encoded by WP_071309120.1.

Citrate cycle (TCA cycle)
- Isocitrate + NAD+ ⇌ 2-Oxoglutarate + CO2 + NADH in the cytosol. Isocitrate dehydrogenase (NAD) (EC 1.1.1.41), encoded by WP_071309155.1.

Channel-type facilitator
- Potassium [cytosol] + H+ [extracellular space] → H+ [cytosol] + Potassium [extracellular space]. Potassium transport out via proton antiport, encoded by WP_071308639.1 or WP_071308641.1 or WP_071308642.1 or WP_071308643.1 or WP_071308762.1 or WP_084034559.1.

Laminarine Metabolism
- 14 H2O + Laminarin (n=30 repeat units, beta -1,3 glc) → 15 Laminaribiose in the extracellular space. Laminarinase (extracellular), encoded by WP_071308158.1.

Inositol phosphate metabolism
- D-Glucose 6-phosphate → 1D-myo-Inositol 1-phosphate in the cytosol. Myo Inositol 1 phosphate synthase (EC 5.5.1.4), no gene assigned.

1 2 Propanediol Catabolism
- CoA + NAD+ + Propanal ⇌ H+ + NADH + Propanoyl-CoA in the cytosol. Methylmalonate-semialdehyde dehydrogenase (propanol) (EC 1.2.1.87), no gene assigned.

Purine metabolism
- ATP + IDP → ADP + ITP in the cytosol. Nucleoside diphosphate kinase  ATPIDP (EC 2.7.4.6), encoded by WP_071308982.1.

Biomass and maintenance functions
- ATP + H2O → ADP + H+ + Phosphate in the cytosol. Nucleoside-triphosphatase (ATP) (EC 3.6.4.9), encoded by WP_071308255.1 or WP_071308667.1 or WP_071309813.1.
- ATP + H2O → ADP + H+ + Phosphate in the cytosol. ATP maintenance requirement (EC 3.6.1.15, 3.6.1.3, 3.6.1.5), spontaneous (no gene).

Membrane bioenergetics
- 2 H+ [cytosol] + Nitrate [cytosol] + Menaquinol 7 [cytosol] → H2O [cytosol] + Nitrite [cytosol] + 2 H+ [extracellular space] + Menaquinone 7 [cytosol]. Nitrate reductase, no gene assigned.

Nitrate Reduction Pathway
- 5 H+ + Nitrite + 2 Ferredoxin (reduced form 4:2) → H2O + 2 Ferredoxin (oxidized form 4:2) + Hydroxylamine in the cytosol. Nitrite Reductase (hydroxylamine forming), no gene assigned.

TCA cycle
- ATP + Bicarbonate + Pyruvate → ADP + H+ + Oxaloacetate + Phosphate in the cytosol. Pyruvate carboxylase (EC 6.4.1.1), encoded by WP_071309890.1.
- NAD+ + Dihydrolipoamide → H+ + NADH + Lipoamide in the cytosol. Pyruvate dehydrogenase (dihydrolipoamide dehydrogenase) reversible (EC 1.8.1.4), encoded by WP_071310160.1.

Gluconeogenesis
- H+ + Pyruvate + Lipoamide → CO2 + S-Acetyldihydrolipoamide in the cytosol. Pyruvate dehydrogenase (lipoamide) (EC 1.2.4.1), no gene assigned.
- CoA + S-Acetyldihydrolipoamide ⇌ Acetyl-CoA + Dihydrolipoamide in the cytosol. Pyruvate dehydrogenase (dihydrolipoamide) reversible (EC 2.3.1.12), no gene assigned.

NAD Metabolism
- Phosphate + N Ribosylnicotinamide C11H15N2O5 ⇌ H+ + Nicotinamide + Alpha-D-Ribose 1-phosphate in the cytosol. Purine nucleoside phosphorylase (EC 2.4.2.1), encoded by WP_071308616.1 or WP_071310910.1 or WP_071310911.1.

Respiration
- ATP + Diphosphate → ADP + Inorganic triphosphate in the cytosol. Polyphosphate kinase, encoded by WP_071308703.1.

Redox Metabolism
- Hydrogen peroxide + Methanol → Formaldehyde + 2 H2O in the cytosol. Peroxidase (multiple substrates) (EC 1.11.1.7), encoded by WP_071309489.1.

Raffinose Metabolism
- H2O + Raffinose → D-Fructose + Melibiose in the cytosol. Raffinose hydrolyzing enzyme (EC 3.2.1.26), encoded by WP_071308043.1 or WP_071310338.1 or WP_071310493.1 or WP_084034502.1.

Alternate Carbon source
- H2O + Raffinose → D-Fructose + Melibiose in the periplasm. Raffinose hydrolase (EC 3.2.1.26), encoded by WP_084034502.1.

Secondary transporters
- H+ [extracellular space] + D-Sorbitol [extracellular space] → H+ [cytosol] + D-Sorbitol [cytosol]. D sorbitol transport in via proton symport, no gene assigned.

Glycogen and sucrose metabolism
- D-Fructose 6-phosphate + UDPglucose → H+ + Sucrose 6-phosphate + UDP in the cytosol. Sucrose phosphate synthase (EC 2.4.1.14), encoded by WP_071310977.1.

Alanine, aspartate and glutamate metabolism
- Pyruvate + L-Serine ⇌ L-Alanine + Hydroxypyruvate in the cytosol. Serine-pyruvate aminotransferase (EC 2.6.1.51), no gene assigned.

Oxidoreduction of electron transfer metabolites
- H+ + NADPH + Succinyl-CoA ⇌ CoA + NADP+ + Succinic semialdehyde in the cytosol. Succinyl-coA reductase (NADPH) (EC 1.2.1.76), encoded by WP_071309497.1.

SUCC transport
- ATP [cytosol] + H2O [cytosol] + Succinate [extracellular space] → ADP [cytosol] + H+ [cytosol] + Phosphate [cytosol] + Succinate [cytosol]. Succinate transport via ABC system, encoded by WP_071308237.1.

Lipopolysaccharide biosynthesis
- DTDP-L-rhamnose + NADP+ ⇌ DTDP-4-dehydro-6-deoxy-L-mannose + H+ + NADPH in the cytosol. DTDP-4-dehydrorhamnose reductase (EC 1.1.1.133), encoded by WP_071310992.1.

Glycine, serine, alanine, and threonine metabolism
- L-Allo-threonine → Acetaldehyde + Glycine in the cytosol. L-allo-Threonine Aldolase (EC 4.1.2.5), encoded by WP_071310163.1.
- L-Threonine → Acetaldehyde + Glycine in the cytosol. Threonine aldolase (EC 4.1.2.5), encoded by WP_071310163.1.

Tryptophan metabolism
- 2-Oxoglutarate + L-Tryptophan ⇌ L-Glutamate + Indolepyruvate in the cytosol. Tryptophan transaminase (EC 2.6.1.27), encoded by WP_071308319.1 or WP_071308830.1.

Aminosugar metabolism
- H2O + UDP-N-acetyl-D-glucosamine → N-Acetyl-D-mannosamine + H+ + UDP in the cytosol. UDP-N-acetyl-D-glucosamine 2-epimerase (Hydrolysis) (EC 5.1.3.7), encoded by WP_071309646.1 or WP_084034565.1.

Xylan Metabolism
- 2 H2O + Xylotriose ⇌ 3 D-Xylose in the cytosol. Exo-xylosidase, encoded by WP_071308157.1.